A KEGG organism pathway
Organism: Emticicia oligotrophica (Prokaryotes > Bacteria > Bacteroidota > Emticicia)
Genes are placed on KEGG's reference pathway by orthology. The organism may not use every step.
Only part of this genome's gene assignments is listed here.

Reaction sequence 1
1. 5-Phospho-alpha-D-ribose 1-diphosphate <=> 1-(5-Phospho-D-ribosyl)-ATP. 1-(5-Phospho-D-ribosyl)-ATP + Diphosphate <=> ATP + 5-Phospho-alpha-D-ribose 1-diphosphate (R01071, EC 2.4.2.17). Catalysed by ATP phosphoribosyltransferase: Emtol_3887.
2. 1-(5-Phospho-D-ribosyl)-ATP => Phosphoribosyl-AMP. 1-(5-Phospho-D-ribosyl)-ATP + H2O <=> Phosphoribosyl-AMP + Diphosphate (R04035, EC 3.6.1.31). Catalysed by phosphoribosyl-AMP cyclohydrolase / phosphoribosyl-ATP pyrophosphohydrolase: Emtol_2627.
3. Phosphoribosyl-AMP => 5-(5-Phospho-D-ribosylaminoformimino)-1-(5-phosphoribosyl)-imidazole-4-carboxamide. Phosphoribosyl-AMP + H2O <=> 5-(5-Phospho-D-ribosylaminoformimino)-1-(5-phosphoribosyl)-imidazole-4-carboxamide (R04037, EC 3.5.4.19). Catalysed by phosphoribosyl-AMP cyclohydrolase / phosphoribosyl-ATP pyrophosphohydrolase: Emtol_2627.
4. 5-(5-Phospho-D-ribosylaminoformimino)-1-(5-phosphoribosyl)-imidazole-4-carboxamide <=> N-(5'-Phospho-D-1'-ribulosylformimino)-5-amino-1-(5''-phospho-D-ribosyl)-4-imidazolecarboxamide (R04640, EC 5.3.1.16). Catalysed by phosphoribosylformimino-5-aminoimidazole carboxamide ribotide isomerase: Emtol_2179.
5. N-(5'-Phospho-D-1'-ribulosylformimino)-5-amino-1-(5''-phospho-D-ribosyl)-4-imidazolecarboxamide => D-erythro-1-(Imidazol-4-yl)glycerol 3-phosphate. N-(5'-Phospho-D-1'-ribulosylformimino)-5-amino-1-(5''-phospho-D-ribosyl)-4-imidazolecarboxamide + L-Glutamine <=> D-erythro-1-(Imidazol-4-yl)glycerol 3-phosphate + 1-(5'-Phosphoribosyl)-5-amino-4-imidazolecarboxamide + L-Glutamate (R04558, EC 4.3.2.10). Catalysed by imidazole glycerol-phosphate synthase subunit HisF: Emtol_2177; imidazole glycerol-phosphate synthase subunit HisH: Emtol_2180.
6. D-erythro-1-(Imidazol-4-yl)glycerol 3-phosphate => 3-(Imidazol-4-yl)-2-oxopropyl phosphate. D-erythro-1-(Imidazol-4-yl)glycerol 3-phosphate <=> 3-(Imidazol-4-yl)-2-oxopropyl phosphate + H2O (R03457, EC 4.2.1.19). Catalysed by imidazoleglycerol-phosphate dehydratase / histidinol-phosphatase: Emtol_1216.
7. 3-(Imidazol-4-yl)-2-oxopropyl phosphate <=> L-Histidinol phosphate. L-Histidinol phosphate + 2-Oxoglutarate <=> 3-(Imidazol-4-yl)-2-oxopropyl phosphate + L-Glutamate (R03243, EC 2.6.1.9). Catalysed by histidinol-phosphate aminotransferase: Emtol_2518, Emtol_3030.
8. L-Histidinol phosphate => L-Histidinol. L-Histidinol phosphate + H2O <=> L-Histidinol + Orthophosphate (R03013, EC 3.1.3.15). Catalysed by imidazoleglycerol-phosphate dehydratase / histidinol-phosphatase: Emtol_1216.
9. L-Histidinol => L-Histidinal. L-Histidinol + NAD+ <=> L-Histidinal + NADH + H+ (R03012, EC 1.1.1.23). Catalysed by histidinol dehydrogenase: Emtol_3888.
10. L-Histidinal => L-Histidine. L-Histidinal + H2O + NAD+ <=> L-Histidine + NADH + H+ (R01163, EC 1.1.1.23). Catalysed by histidinol dehydrogenase: Emtol_3888.

Reaction sequence 2 (genes listed for only part of it)
1. L-Histidine => Urocanate. L-Histidine <=> Urocanate + Ammonia (R01168, EC 4.3.1.3). Catalysed by histidine ammonia-lyase: Emtol_1278.
2. Urocanate => 4-Imidazolone-5-propanoate. 4-Imidazolone-5-propanoate <=> Urocanate + H2O (R02914, EC 4.2.1.49). Catalysed by urocanate hydratase: Emtol_1279.
3. 4-Imidazolone-5-propanoate => N-Formimino-L-glutamate. 4-Imidazolone-5-propanoate + H2O <=> N-Formimino-L-glutamate (R02288, EC 3.5.2.7). Catalysed by imidazolonepropionase: Emtol_1280.
4. N-Formimino-L-glutamate => N-Formyl-L-glutamate. Reaction R02286.
5. N-Formyl-L-glutamate => L-Glutamate. Reaction R00525.
- Alternative to steps 4-5: N-Formimino-L-glutamate => L-Glutamate. N-Formimino-L-glutamate + H2O <=> L-Glutamate + Formamide (R02285, EC 3.5.3.8). Catalysed by formiminoglutamase: Emtol_1281.

Further reactions
- N-Methylhistamine => Methylimidazole acetaldehyde. N-Methylhistamine + H2O + Oxygen <=> Methylimidazole acetaldehyde + Ammonia + Hydrogen peroxide (R04674, EC 1.4.3.4). Catalysed by monoamine oxidase: Emtol_1547.

Name of this pathway: Histidine metabolism - Emticicia oligotrophica
KEGG pathway eol00340
Class: Metabolism > Amino acid metabolism

Modules complete in this genome
- Histidine biosynthesis, PRPP => histidine (M00026)
- Histidine degradation, histidine => N-formiminoglutamate => glutamate (M00045)
